Organism: Brachypodium distachyon
Source: MapMan bin assignment (PLAZA 5.0)

Genes assigned to this bin (1):
- LOC100831039 (transcription initiation factor TFIID subunit 7)

MapMan bin: RNA biosynthesis > RNA polymerase II-dependent transcription > transcription co-activation > TFIId complex > component TAF7
Identifier: 15.3.4.2.5
Parent bin: RNA biosynthesis > RNA polymerase II-dependent transcription > transcription co-activation > TFIId complex
